Lipoprotein biosynthesis (signal peptide cleavage) in Muricoccus nepalensis

Class: Protein modification. Proteins placed by automatic annotation (unreviewed entries).

Other members. Genes: lspA (EAH89_10685, A0A502G6F1), lspA (EAH89_09250, A0A502GAV4)
